L-leucine biosynthesis in Amycolatopsis balhimycina DSM 5908

Class: Amino-acid biosynthesis. Proteins placed by automatic annotation (unreviewed entries).

Sub-pathway: L-leucine from 3-methyl-2-oxobutanoate
Step 1 of 4: 2-isopropylmalate synthase (EC 2.3.3.13). Genes: leuA (DMA12_29300, A0A428W9U8)
  3-methyl-2-oxobutanoate + acetyl-CoA + H2O = (2S)-2-isopropylmalate + CoA + H(+) [RHEA:21524]
Step 2 of 4: 3-isopropylmalate dehydratase (EC 4.2.1.33). Genes: leuC (DMA12_25535, A0A428WCS4), leuD (DMA12_25530, A0A428WCS9)
  (2R,3S)-3-isopropylmalate = (2S)-2-isopropylmalate [RHEA:32287]
Step 3 of 4: 3-isopropylmalate dehydrogenase (EC 1.1.1.85). Genes: leuB (DMA12_25670, A0A428WCU3)
  (2R,3S)-3-isopropylmalate + NAD(+) = 4-methyl-2-oxopentanoate + CO2 + NADH [RHEA:32271]
Step 4 of 4: branched-chain-amino-acid transaminase (EC 2.6.1.42). Genes: DMA12_42720 (A0A428VY90)
  L-leucine + 2-oxoglutarate = 4-methyl-2-oxopentanoate + L-glutamate [RHEA:18321]
  L-valine + 2-oxoglutarate = 3-methyl-2-oxobutanoate + L-glutamate [RHEA:24813]
  L-isoleucine + 2-oxoglutarate = (S)-3-methyl-2-oxopentanoate + L-glutamate [RHEA:24801]
